EMBL GEMs Streptomyces indicus CGMCC 4 5727: Other Amino Acid Metabolism
Organism: Streptomyces indicus CGMCC 4 5727
4 reactions and 4 genes.
The model file names no subsystems; reactions are grouped by the subsystem or pathway that their identifiers have in BiGG, VMH, KEGG or MetaCyc, so a group may be only a fragment of its pathway.

- H2O + Acetamide -> Acetate + Ammonium in the cytosol. Amidase (EC 3.5.1.4), encoded by WP_093606959.1.
- Choline + Nicotinamide adenine dinucleotide -> Betaine aldehyde + H+ + Nicotinamide adenine dinucleotide - reduced in the cytosol. Choline dehydrogenase (EC 1.1.1.1), encoded by WP_093613954.1.
- D-Alanine + H2O + O2 -> Hydrogen peroxide + Ammonium + Pyruvate in the cytosol. D amino acid oxidase (EC 1.4.3.3), encoded by WP_093607745.1 or WP_093610062.1.
- L-Alanine + Reduced glutathione -> Cys-Gly + 5 L Glutamyl L alanine in the cytosol. G glutamyltransferase (EC 2.3.2.2), no gene assigned.